Lipoprotein biosynthesis (signal peptide cleavage) in Qipengyuania vulgaris

Class: Protein modification. Proteins placed by automatic annotation (unreviewed entries).

Other members. Genes: lspA (GRI69_07405, A0A844XR29), lspA (GRI69_14765, A0A844XUQ2)
